Cep70
Organism: Rattus norvegicus (translated from human by orthology)
Identifier: A0A0G2K3U9

Regulation collected from pathway and interaction resources:
- A0A0G2JSI8 regulates transcription of Cep70 [HTRIdb; PMID 20610535]
- Binding partners, no direction known: A0A0G2JYL3 [HuRI, IntAct; PMID 25416956, 29892012, 32296183]; A0A8I5ZMM6 [HuRI, IntAct; PMID 25416956, 32296183]; A0A8I5ZQQ0 [HPRD, HuRI, IntAct, SPIKE; PMID 16189514, 19060904, 25416956, 32296183, 17145710]; A0A8I6GE99 [HuRI, IntAct; PMID 25416956, 32296183]; A0A8I6GLQ3 [HINT, HuRI, IntAct; PMID 25910212, 25416956, 32296183]; A6IEA5 [HuRI, IntAct; PMID 25416956, 32296183]; A6ISE2 [HuRI, IntAct; PMID 25416956, 32296183]; A6IYS0 [HINT, HPRD, IntAct; PMID 36949045, 16189514, 25416956]; A6J406 [HuRI, IntAct; PMID 25416956, 32296183]; A6JIJ3 [HuRI, InnateDB, IntAct; PMID 25416956, 32296183]; A6JL20 [HINT, HPRD, IntAct, SPIKE; PMID 35914814, 16189514, 19060904, 17145710]; A6JLZ2 [HPRD, SPIKE; PMID 16189514]; A6KQN2 [HuRI, IntAct; PMID 25416956, 31515488, 32296183]; A6KS24 [HuRI, IntAct; PMID 25416956, 31515488, 32296183]; Abt1 [HuRI, IntAct; PMID 25416956, 32296183]; Akap17a [HuRI, IntAct; PMID 25416956, 31515488, 32296183]; Bex1 [HuRI, IntAct; PMID 25416956, 32296183]; Bex2 [HuRI, IntAct; PMID 25416956, 32296183]; Cdc73 [HINT, HuRI, IntAct; PMID 25910212, 21900206, 25416956, 32296183]; Cdca7l [HuRI, IntAct; PMID 25416956, 29892012, 32296183]; Coil [HPRD, SPIKE; PMID 16713569, 17145710]; Emd [HINT, IntAct; PMID 25910212, 25416956]; Fam161a [HuRI, IntAct; PMID 25416956, 32296183]; Hspd1 [HINT, IntAct; PMID 26871637, 25416956]; Kank2 [HuRI, IntAct; PMID 25416956, 32296183]; Kansl1 [HPRD, IntAct, SPIKE; PMID 16189514, 25416956]; Kat7 [HPRD, SPIKE; PMID 16189514, 17145710]; LOC134482366 [HuRI, IntAct; PMID 25416956, 32296183]; Mettl17 [HINT, IntAct; PMID 26871637, 25416956, 29892012]; Mfap1a [HuRI, IntAct; PMID 25416956, 32296183]
- Binding partners, no direction known: Mfap1al1 [HuRI, IntAct; PMID 25416956, 32296183]; Mmtag2 [HuRI, IntAct; PMID 19060904, 32296183]; Nkapd1 [HuRI, IntAct; PMID 25416956, 32296183]; Pimreg [HINT, IntAct; PMID 26871637, 25416956]; Pimregl1 [HINT, IntAct; PMID 26871637, 25416956]; Psma1 [HuRI, IntAct; PMID 25416956, 32296183]; Rbm10 [HINT, HuRI, IntAct; PMID 26871637, 32296183]; Rcor3 [HPRD, SPIKE; PMID 16189514]; Smarce1 [HuRI, IntAct; PMID 25416956, 32296183]; Sytl5 [HuRI, IntAct; PMID 25416956, 31515488]; Trim29 [HPRD, IntAct, SPIKE; PMID 16189514, 25416956, 31515488, 17145710]; Tsfm [HINT, HuRI, IntAct; PMID 25910212, 32296183]; Tsga10ip [HuRI, IntAct; PMID 25416956, 31515488, 32296183]; Txlnb [HuRI, IntAct; PMID 25416956, 31515488, 32296183]; Utp14a [HPRD, SPIKE; PMID 16189514, 17145710]; Utp25 [HuRI, IntAct; PMID 25416956, 29892012, 31515488, 32296183]; Yju2 [HuRI, IntAct; PMID 25416956, 32296183]; Zbtb16 [HPRD, HuRI, IntAct, SPIKE; PMID 16189514, 32296183]; Zbtb24 [HuRI, IntAct; PMID 25416956, 32296183]; Zfp366 [HuRI, IntAct; PMID 25416956, 29892012, 31515488, 32296183]; Zfp426 [HPRD, SPIKE; PMID 16189514, 17145710]; Zgpat [HINT, HuRI, IntAct; PMID 26871637, 25416956, 31515488, 32296183]